Bacterial secretion system - Radiobacillus kanasensis
KEGG pathway rax03070
Organism: Radiobacillus kanasensis (Prokaryotes > Bacteria > Bacilli > Radiobacillus)
The steps and any description are KEGG's general ones. This genome's genes are matched to them by orthology.
Class: Environmental Information Processing > Membrane transport

Gram-negative bacteria secrete a wide range of proteins whose functions include biogenesis of organelles, such as pilli and flagella, nutrient acquisition, virulence, and efflux of drugs and other toxins. Six distinct secretion systems have been shown to mediate protein export through the inner and outer membranes of Gram-negative bacteria. These pathways are highly conserved throughout the Gram-negative bacterial species. In Gram-positive bacteria, secreted proteins are commonly translocated across the single membrane by the Sec pathway or the two-arginine (Tat) pathway.

## Genes
- secDF (KO561_11780): protein translocase subunit SecDF [K12257]
- secE (KO561_00365): preprotein translocase subunit SecE [K03073]
- secG (KO561_14800): preprotein translocase subunit SecG [K03075]
- secY (KO561_00540): preprotein translocase subunit SecY [K03076]
- yajC (KO561_11815): preprotein translocase subunit YajC [K03210]
- spoIIIJ (KO561_20030): YidC family membrane integrase SpoIIIJ [K03217]
- secA (KO561_15225): preprotein translocase subunit SecA [K03070; EC 7.4.2.8]
- ftsY (KO561_08720): signal recognition particle-docking protein FtsY [K03110]
- ffh (KO561_08730): signal recognition particle protein [K03106; EC 3.6.5.4]
- KO561_10040: twin-arginine translocase TatA/TatE family subunit [K03116]
- tatC (KO561_10035): twin-arginine translocase subunit TatC [K03118]
